# Thiamine metabolism - Pseudomonas putida DOT-T1E
KEGG pathway ppx00730
Organism: Pseudomonas putida DOT-T1E (Prokaryotes > Bacteria > other Gammaproteobacteria > Pseudomonas)
The steps and any description are KEGG's general ones. This genome's genes are matched to them by orthology.
Class: Metabolism > Metabolism of cofactors and vitamins

Thiamine biosynthesis, prokaryotes, AIR (+ DXP/glycine) => TMP/TPP (module M00895, partly present)
Step 1: Sulfur-carrier protein => Adenylyl-[sulfur-carrier protein]. Reaction R07459. No gene is listed for this step.
Step 2: Adenylyl-[sulfur-carrier protein] => Thiocarboxy-[sulfur-carrier protein]. [Enzyme]-S-sulfanylcysteine + Adenylyl-[sulfur-carrier protein] + Reduced acceptor <=> AMP + Thiocarboxy-[sulfur-carrier protein] + [Enzyme]-cysteine + Acceptor (R07461, EC 2.8.1.4). Catalysed by tRNA uracil 4-sulfurtransferase: thiI (T1E_0177).
Step 3: New starting compound: Glycine => Iminoglycine. Glycine + Oxygen <=> Iminoglycine + Hydrogen peroxide (R07463, EC 1.4.3.19). Catalysed by glycine oxidase: T1E_0866.
Step 4: 1-Deoxy-D-xylulose 5-phosphate + Iminoglycine + Thiocarboxy-[sulfur-carrier protein] => 2-[(2R,5Z)-2-Carboxy-4-methylthiazol-5(2H)-ylidene]ethyl phosphate. 1-Deoxy-D-xylulose 5-phosphate + Iminoglycine + Thiocarboxy-[sulfur-carrier protein] <=> 2-[(2R,5Z)-2-Carboxy-4-methylthiazol-5(2H)-ylidene]ethyl phosphate + Sulfur-carrier protein + 2 H2O (R10247, EC 2.8.1.10). Catalysed by thiazole synthase: thiG (T1E_4665).
Step 5: 2-[(2R,5Z)-2-Carboxy-4-methylthiazol-5(2H)-ylidene]ethyl phosphate => 2-(2-Carboxy-4-methylthiazol-5-yl)ethyl phosphate. Reaction R09977. No gene is listed for this step.
Step 6: New starting compound: Aminoimidazole ribotide => 4-Amino-2-methyl-5-(phosphooxymethyl)pyrimidine. Aminoimidazole ribotide + S-Adenosyl-L-methionine <=> 4-Amino-2-methyl-5-(phosphooxymethyl)pyrimidine + 5'-Deoxyadenosine + L-Methionine + Formate + CO (R03472, EC 4.1.99.17). Catalysed by phosphomethylpyrimidine synthase: T1E_1189.
Step 7: 4-Amino-2-methyl-5-(phosphooxymethyl)pyrimidine => 4-Amino-5-hydroxymethyl-2-methylpyrimidine diphosphate. ATP + 4-Amino-2-methyl-5-(phosphooxymethyl)pyrimidine <=> ADP + 4-Amino-5-hydroxymethyl-2-methylpyrimidine diphosphate (R04509, EC 2.7.4.7). Catalysed by hydroxymethylpyrimidine/phosphomethylpyrimidine kinase: thiD (T1E_4929).
Step 8: 4-Amino-5-hydroxymethyl-2-methylpyrimidine diphosphate + 2-(2-Carboxy-4-methylthiazol-5-yl)ethyl phosphate => Thiamin monophosphate. 4-Amino-5-hydroxymethyl-2-methylpyrimidine diphosphate + 2-(2-Carboxy-4-methylthiazol-5-yl)ethyl phosphate <=> Thiamin monophosphate + Diphosphate + CO2 (R10712, EC 2.5.1.3). Catalysed by thiamine-phosphate pyrophosphorylase: thiE (T1E_4930).
Step 9: Thiamin monophosphate => Thiamin diphosphate. ATP + Thiamin monophosphate <=> ADP + Thiamin diphosphate (R00617, EC 2.7.4.16). Catalysed by thiamine-monophosphate kinase: thiL (T1E_3522).

Thiamine salvage pathway, HMP/HET => TMP (module M00899, partly present)
Step 1: 5-(2-Hydroxyethyl)-4-methylthiazole => 4-Methyl-5-(2-phosphooxyethyl)thiazole. Reaction R04448. No gene is listed for this step.
Step 2: New starting compound: 4-Amino-5-hydroxymethyl-2-methylpyrimidine => 4-Amino-2-methyl-5-(phosphooxymethyl)pyrimidine. ATP + 4-Amino-5-hydroxymethyl-2-methylpyrimidine <=> ADP + 4-Amino-2-methyl-5-(phosphooxymethyl)pyrimidine (R03471, EC 2.7.1.49). Catalysed by hydroxymethylpyrimidine/phosphomethylpyrimidine kinase: thiD.
Step 3: 4-Amino-2-methyl-5-(phosphooxymethyl)pyrimidine => 4-Amino-5-hydroxymethyl-2-methylpyrimidine diphosphate. Reaction R04509 (thiD), as in step 7 of module M00895.
Step 4: 4-Amino-5-hydroxymethyl-2-methylpyrimidine diphosphate + 4-Methyl-5-(2-phosphooxyethyl)thiazole => Thiamin monophosphate. 4-Amino-5-hydroxymethyl-2-methylpyrimidine diphosphate + 4-Methyl-5-(2-phosphooxyethyl)thiazole <=> Diphosphate + Thiamin monophosphate (R03223, EC 2.5.1.3). Catalysed by thiamine-phosphate pyrophosphorylase: thiE.

Further reactions
  Thiamin monophosphate => Thiamine. Thiamin monophosphate + H2O <=> Thiamine + Orthophosphate (R02135, EC 3.1.3.100). Catalysed by ribosome biogenesis GTPase / thiamine phosphate phosphatase: T1E_2588.
  Thiamin diphosphate => Thiamin monophosphate. Thiamin diphosphate + H2O <=> Thiamin monophosphate + Orthophosphate (R00615, EC 3.6.1.-). Catalysed by ribosome biogenesis GTPase / thiamine phosphate phosphatase: T1E_2588.
  Thiamin diphosphate => Thiamin triphosphate. Thiamin diphosphate + ADP <=> Thiamin triphosphate + AMP (R11319, EC 2.7.4.3). Catalysed by adenylate kinase: adk (T1E_2925).
  Thiamine => 4-Amino-5-hydroxymethyl-2-methylpyrimidine + 5-(2-Hydroxyethyl)-4-methylthiazole. Thiamine + H2O <=> 4-Amino-5-hydroxymethyl-2-methylpyrimidine + 5-(2-Hydroxyethyl)-4-methylthiazole + H+ (R02133, EC 3.5.99.2). Catalysed by thiaminase (transcriptional activator TenA): T1E_1036, T1E_1037.
  4-Amino-5-aminomethyl-2-methylpyrimidine => 4-Amino-5-hydroxymethyl-2-methylpyrimidine. 4-Amino-5-aminomethyl-2-methylpyrimidine + H2O <=> 4-Amino-5-hydroxymethyl-2-methylpyrimidine + Ammonia (R09993, EC 3.5.99.2). Catalysed by thiaminase (transcriptional activator TenA): T1E_1036, T1E_1037.
  D-Glyceraldehyde 3-phosphate + Pyruvate => 1-Deoxy-D-xylulose 5-phosphate. Pyruvate + D-Glyceraldehyde 3-phosphate <=> 1-Deoxy-D-xylulose 5-phosphate + CO2 (R05636, EC 2.2.1.7). Catalysed by 1-deoxy-D-xylulose-5-phosphate synthase: T1E_5741.
  [Enzyme]-cysteine + L-Cysteine => [Enzyme]-S-sulfanylcysteine. [Enzyme]-cysteine + L-Cysteine <=> [Enzyme]-S-sulfanylcysteine + L-Alanine (R07460, EC 2.8.1.7). Catalysed by cysteine desulfurase: T1E_2412, iscS (T1E_4166), T1E_5244.
